Lipid metabolism > glycerolipid biosynthesis > phosphatidate > endoplasmic reticulum phosphatidate biosynthesis > glycerol-3-phosphate acyltransferase (GPAT9)
Malus domestica, MapMan bin assignment (PLAZA 5.0)

Identifier: 5.2.1.2.3
Parent bin: Lipid metabolism > glycerolipid biosynthesis > phosphatidate > endoplasmic reticulum phosphatidate biosynthesis

Genes assigned to this bin (2):
- MD00G1083900
- MD10G1138100
